Pathway: Phototransduction - fly - Linepithema humile (Argentine ant)
KEGG pathway lhu04745
Organism: Linepithema humile (Argentine ant) (Eukaryotes > Animals > Insects > Hymenoptera)
The steps and any description are KEGG's general ones. This genome's genes are matched to them by orthology.
Class: Organismal Systems > Sensory system

## Interactions and regulation (reference wiring, genes placed by orthology)
- Key: -> activation, -| inhibition, => induced expression, =| repressed expression, --- binding, -+- dissociation, ..> indirect effect, -/- lost interaction, ... state change.
- 105671121 [CALM]/105675367 [CALM]/105677496 [CALM] --- ninaC/105672955 [MYO3]
- ninaC/105672955 [MYO3] --- Arp1 group (Arp1, 105672770 [ACTB_G1], 105677667 [ACTB_G1], 105677668 [ACTB_G1], 105677670 [ACTB_G1])
- Arr2 --- ninaC/105672955 [MYO3]
- Galphaq/Gbeta76C/Ggamma30A -> Plc21C/105670772 [PLCB]/105674793 [PLCB]
- Plc21C/105670772 [PLCB]/105674793 [PLCB] -> Diacylglycerol; D-myo-Inositol 1,4,5-trisphosphate
- Diacylglycerol -> Pkc53E
- Pkc53E -> Trpgamma/trp (phosphorylation)
- D-myo-Inositol 1,4,5-trisphosphate -> Itpr
- CaMKII -| Arr2 (phosphorylation)
- Arachidonate -> Trpgamma/trp
- Calcium cation -> Pkc53E
- Calcium cation --- 105671121 [CALM]/105675367 [CALM]/105677496 [CALM]
- Arr2 ... Arr2
- Calcium cation ..> Trpgamma/trp

## Genes
- Galphaq (105678955): guanine nucleotide-binding protein G(q) subunit alpha isoform X2 [K04634]
- Gbeta76C (105678521): guanine nucleotide-binding protein subunit beta-2 isoform X2 [K07972]
- Ggamma30A (105677458): guanine nucleotide-binding protein subunit gamma-e [K04547]
- 105670772: 1-phosphatidylinositol 4,5-bisphosphate phosphodiesterase-like [K05858; EC 3.1.4.11]
- Plc21C (105671798): 1-phosphatidylinositol 4,5-bisphosphate phosphodiesterase classes I and II isoform X1 [K05858; EC 3.1.4.11]
- 105674793: 1-phosphatidylinositol 4,5-bisphosphate phosphodiesterase isoform X1 [K05858; EC 3.1.4.11]
- Trpgamma (105669094): transient receptor potential-gamma protein isoform X1 [K04967]
- trp (105669468): transient receptor potential protein isoform X1 [K04967]
- trpl (105675038): transient-receptor-potential-like protein isoform X1 [K13803]
- Pkc53E (105673816): protein kinase C, brain isozyme isoform X1 [K02677; EC 2.7.11.13]
- 105671121: calmodulin-like protein 4 [K02183]
- 105675367: calmodulin [K02183]
- 105677496: calmodulin [K02183]
- 105672955: myosin-IIIb-like isoform X1 [K08834; EC 2.7.11.1]
- ninaC (105675979): neither inactivation nor afterpotential protein C [K08834; EC 2.7.11.1]
- Arp1 (105667510): actin-5C [K05692]
- 105672770: actin, clone 403 [K05692]
- 105677667: actin, muscle [K05692]
- 105677668: actin-5, muscle-specific [K05692]
- 105677670: actin-5, muscle-specific [K05692]
- Arr2 (105668394): arrestin homolog [K13805]
- Itpr (105670881): inositol 1,4,5-trisphosphate receptor isoform X3 [K04958]
- Gprk1 (105678424): G protein-coupled receptor kinase 1 isoform X1 [K00910; EC 2.7.11.15]
- CaMKII (105669204): calcium/calmodulin-dependent protein kinase type II alpha chain isoform X5 [K04515; EC 2.7.11.17]
- inaE (105668919): diacylglycerol lipase-alpha isoform X1 [K13806; EC 3.1.1.116]
- 105670833: diacylglycerol lipase-beta-like [K13806; EC 3.1.1.116]
